Isopentenyl diphosphate biosynthesis via DXP pathway in Succinivibrio dextrinosolvens

Class: Isoprenoid biosynthesis. Proteins placed by automatic annotation (unreviewed entries).

Sub-pathway: isopentenyl diphosphate from 1-deoxy-D-xylulose 5-phosphate
Step 1 of 6: 1-deoxy-D-xylulose-5-phosphate reductoisomerase (EC 1.1.1.267). Genes: dxr (SAMN04487865_104412, A0A662ZAU1)
  2-C-methyl-D-erythritol 4-phosphate + NADP(+) = 1-deoxy-D-xylulose 5-phosphate + NADPH + H(+) [RHEA:13717]
Step 2 of 6: 2-C-methyl-D-erythritol 4-phosphate cytidylyltransferase (EC 2.7.7.60). Genes: ispD (SAMN04487865_10924, A0A662ZCX3)
  2-C-methyl-D-erythritol 4-phosphate + CTP + H(+) = 4-CDP-2-C-methyl-D-erythritol + diphosphate [RHEA:13429]
Step 3 of 6: 4-(cytidine 5'-diphospho)-2-C-methyl-D-erythritol kinase (EC 2.7.1.148). Genes: ispE (SAMN04487865_101337, A0A662Z9K1)
  4-CDP-2-C-methyl-D-erythritol + ATP = 4-CDP-2-C-methyl-D-erythritol 2-phosphate + ADP + H(+) [RHEA:18437]
Step 4 of 6: 2-C-methyl-D-erythritol 2,4-cyclodiphosphate synthase (EC 4.6.1.12). Genes: ispF (SAMN04487865_10925, A0A662ZEV9)
  4-CDP-2-C-methyl-D-erythritol 2-phosphate = 2-C-methyl-D-erythritol 2,4-cyclic diphosphate + CMP [RHEA:23864]
Step 5 of 6: (E)-4-hydroxy-3-methylbut-2-enyl-diphosphate synthase (flavodoxin) (EC 1.17.7.3). Genes: ispG (SAMN04487865_105415, A0A662ZBF4)
  (2E)-4-hydroxy-3-methylbut-2-enyl diphosphate + oxidized [flavodoxin] + H2O + 2 H(+) = 2-C-methyl-D-erythritol 2,4-cyclic diphosphate + reduced [flavodoxin] [RHEA:43604]
Step 6 of 6: 4-hydroxy-3-methylbut-2-enyl diphosphate reductase (EC 1.17.7.4). Genes: ispH (SAMN04487865_105511, A0A662ZDD3)
  dimethylallyl diphosphate + 2 oxidized [2Fe-2S]-[ferredoxin] + H2O = (2E)-4-hydroxy-3-methylbut-2-enyl diphosphate + 2 reduced [2Fe-2S]-[ferredoxin] + 2 H(+) [RHEA:24825]
  isopentenyl diphosphate + 2 oxidized [2Fe-2S]-[ferredoxin] + H2O = (2E)-4-hydroxy-3-methylbut-2-enyl diphosphate + 2 reduced [2Fe-2S]-[ferredoxin] + 2 H(+) [RHEA:24488]
